L-leucine biosynthesis in Mycolicibacterium wolinskyi

Class: Amino-acid biosynthesis. Proteins placed by automatic annotation (unreviewed entries).

Sub-pathway: L-leucine from 3-methyl-2-oxobutanoate
Step 1 of 4: 2-isopropylmalate synthase (EC 2.3.3.13). Genes: leuA (AFM11_19465, A0A132PKY9), leuA (AFM11_06925, A0A132PSG4)
  3-methyl-2-oxobutanoate + acetyl-CoA + H2O = (2S)-2-isopropylmalate + CoA + H(+) [RHEA:21524]
Step 2 of 4: 3-isopropylmalate dehydratase (EC 4.2.1.33). Genes: leuC (AFM11_24965, A0A132PGI1), leuD (AFM11_24970, A0A132PGJ5), leuC (AFM11_11495, A0A132PP58)
  (2R,3S)-3-isopropylmalate = (2S)-2-isopropylmalate [RHEA:32287]
Step 3 of 4: 3-isopropylmalate dehydrogenase (EC 1.1.1.85). Genes: leuB (AFM11_24920, A0A132PHH7)
  (2R,3S)-3-isopropylmalate + NAD(+) = 4-methyl-2-oxopentanoate + CO2 + NADH [RHEA:32271]
Step 4 of 4: branched-chain-amino-acid transaminase (EC 2.6.1.42). Genes: AFM11_27240 (A0A132PGF0)
  L-isoleucine + 2-oxoglutarate = (S)-3-methyl-2-oxopentanoate + L-glutamate [RHEA:24801]
  L-leucine + 2-oxoglutarate = 4-methyl-2-oxopentanoate + L-glutamate [RHEA:18321]
  L-valine + 2-oxoglutarate = 3-methyl-2-oxobutanoate + L-glutamate [RHEA:24813]
